MapMan bin: Carbohydrate metabolism > starch metabolism > degradation > hydrolysis and phosphorolysis > amylase activities
Species: Oryza brachyantha
Database: MapMan bin assignment (PLAZA 5.0)
Identifier: 3.2.3.3.1
Parent bin: Carbohydrate metabolism > starch metabolism > degradation > hydrolysis and phosphorolysis
Child terms with annotated genes: Carbohydrate metabolism > starch metabolism > degradation > hydrolysis and phosphorolysis > amylase activities > alpha amylase (9); Carbohydrate metabolism > starch metabolism > degradation > hydrolysis and phosphorolysis > amylase activities > beta amylase (4)

Carbohydrate metabolism > starch metabolism > degradation > hydrolysis and phosphorolysis > amylase activities > alpha amylase (9):
OB04G18490 OB09G19250 LOC102709669 OB06G35070 LOC102712931 LOC102712659 LOC102722834 OB01G37740 LOC102709950

Carbohydrate metabolism > starch metabolism > degradation > hydrolysis and phosphorolysis > amylase activities > beta amylase (4):
OB10G19850, OB03G13300, OB09G26900, LOC102716428
